Organism: Capsella rubella. Proteins placed by automatic annotation (unreviewed entries).

Other members. Genes: CARUB_v10001221mg (R0FG14), CARUB_v10002426mg (R0HAB0)

Pathway: FAD biosynthesis (cofactor biosynthesis) in Capsella rubella.
